Lysine metabolism in Empedobacter brevis NBRC 14943 ATCC 43319
Subsystem of EMBL GEMs Empedobacter brevis NBRC 14943 ATCC 43319, a genome-scale metabolic model of Empedobacter brevis NBRC 14943 ATCC 43319. It holds 16 reactions and 8 genes.
The model file names no subsystems; reactions are grouped by the subsystem or pathway that their identifiers have in BiGG, VMH, KEGG or MetaCyc, so a group may be only a fragment of its pathway.

reaction | equation | compartment | EC | gene rule | PMID
LYSMO: Lysine oxygenase | L-Lysine + O2 → CO2 + H+ + H2O + 5-Aminopentanamide | cytosol | 1.13.12.2 | - | -
APENTAMAH | H2O + 5-Aminopentanamide → 5-Aminopentanoate + Ammonia | cytosol | 3.5.1.30 | H277_RS0111295 | -
APTNAT: 5-aminopentanoate:2-oxoglutarate aminotransferase | 2-Oxoglutarate + 5-Aminopentanoate ⇌ L-Glutamate + 5-Oxopentanoate | cytosol | 2.6.1.48 | - | -
AATA: 2 aminoadipate transaminase | L-Glutamate + 2 Oxoadipate ⇌ 2-Oxoglutarate + L 2 Aminoadipate | cytosol | 2.6.1.39 | - | -
OXPTNDH: Glutarate-semialdehyde:NAD+ oxidoreductase | H2O + Nicotinamide adenine dinucleotide + 5-Oxopentanoate → 2 H+ + Nicotinamide adenine dinucleotide - reduced + Glutarate | cytosol | 1.2.1.20 | H277_RS0109005 or H277_RS0116280 | -
GLCOAS: Glutaryl-CoA synthetase | ATP + Coenzyme A + Glutarate → ADP + Phosphate + Glutaryl-CoA | cytosol | 6.2.1.6 | sucD | -
GLUTCOADHc: Glutaryl-CoA dehydrogenase (citosol) | Flavin adenine dinucleotide oxidized + H+ + Glutaryl-CoA → Crotonoyl-CoA + CO2 + Flavin adenine dinucleotide reduced | cytosol | 1.3.99.7 | H277_RS0100565 | -
LYSRC: Lysine racemase | L-Lysine ⇌ D-Lysine | cytosol | 5.1.1.9 | - | -
DLYSPYRAT: D Lysinepyruvate aminotransferase | Pyruvate + D-Lysine ⇌ D-Alanine + 6-Amino-2-oxohexanoate | cytosol | - | - | -
AOXHEXCYCL: PPD2CSPp spontaneous cyclization reaction | 6-Amino-2-oxohexanoate ⇌ H2O + Delta1-Piperideine-2-carboxylate | cytosol | - | - | -
1PPDCRc: L PipecolateNADP 2 oxidoreductase | H+ + Nicotinamide adenine dinucleotide phosphate - reduced + Delta1-Piperideine-2-carboxylate → Nicotinamide adenine dinucleotide phosphate + L-Pipecolate | cytosol | 1.5.1.21 | - | -
LPCOXc: L Pipecolateoxygen 1 6 oxidoreductase | O2 + L-Pipecolate → H+ + Hydrogen peroxide + 2,3,4,5-Tetrahydropyridine-2-carboxylate | cytosol | 1.5.3.7 | - | -
AADSACYCL: AAPSAS | H+ + H2O + 2,3,4,5-Tetrahydropyridine-2-carboxylate ⇌ L 2 Aminoadipate 6 semialdehyde | cytosol | 1.2.1.31, 1.4.1.18 | - | -
AASAD3: L-aminoadipate-semialdehyde dehydrogenase (NADH) | H2O + Nicotinamide adenine dinucleotide + L 2 Aminoadipate 6 semialdehyde → 2 H+ + Nicotinamide adenine dinucleotide - reduced + L 2 Aminoadipate | cytosol | 1.2.1.31 | amaB | -
OXOADLR: 2 Oxoadipatelipoamde 2 oxidoreductase decarboxylating and acceptor succinylating | H+ + 2 Oxoadipate + Lipoamide → CO2 + S-Glutaryldihydrolipoamide | cytosol | 1.2.4.2 | WP_026357505.1 | -
GLCOASYNT: Glutaryl CoAdihydrolipoamide S succinyltransferase | Coenzyme A + S-Glutaryldihydrolipoamide → Dihydrolipoamide + Glutaryl-CoA | cytosol | 2.3.1.61 | H277_RS0108890 | -

Genes: amaB, H277_RS0111295, sucD, H277_RS0108890, H277_RS0100565, WP_026357505.1, H277_RS0109005, H277_RS0116280